Gut microbiome atlas model msp_1036: Streptomycin biosynthesis
Organism: unclassified Dialister (metagenomic species pangenome msp_1036)
3 reactions.
The model file names no subsystems; reactions are grouped by the subsystem or pathway that their identifiers have in BiGG, VMH, KEGG or MetaCyc, so a group may be only a fragment of its pathway.

1. myo-Inositol:NAD+ 2-oxidoreductase (rxn00879), EC 1.1.1.18
   NADH + H+ + 2-Inosose => NAD + L-Inositol  (cytosol)

2. 1D-myo-Inositol 3-phosphate phosphahydrolase (rxn00883), EC 3.1.3.25
   H2O + Inositol 3-phosphate => Phosphate + H+ + L-Inositol  (cytosol)

3. dTTP:alpha-D-glucose-1-phosphate thymidylyltransferase (rxn01675), EC 2.7.7.24, 2.7.7.33
   Glucose-1-phosphate + TTP <=> PPi + dTDPglucose  (cytosol)